NAD(+) biosynthesis in Escherichia coli S88

Class: Cofactor biosynthesis. Proteins placed by automatic annotation (unreviewed entries).

Sub-pathway: iminoaspartate from L-aspartate (oxidase route)
Step 1 of 1: L-aspartate oxidase (EC 1.4.3.16). Genes: nadB (ECS88_2748, B7MIQ9)
  L-aspartate + O2 = iminosuccinate + H2O2 [RHEA:25876]
  fumarate + L-aspartate = iminosuccinate + succinate [RHEA:30043]

Not placed at a step:
Other members. Genes: nadC (ECS88_0111, B7MAN0)
